Nitrate reduction (assimilation) in Acrocarpospora pleiomorpha

Class: Nitrogen metabolism. Proteins placed by automatic annotation (unreviewed entries).

Member: assimilatory sulfite reductase (ferredoxin) (EC 1.8.7.1). Genes: nasB (Aple_088590, A0A5M3XY93)
  hydrogen sulfide + 6 oxidized [2Fe-2S]-[ferredoxin] + 3 H2O = sulfite + 6 reduced [2Fe-2S]-[ferredoxin] + 7 H(+) [RHEA:23132]
